(S)-allantoin degradation in Streptomyces nitrosporeus

Class: Nitrogen metabolism. Proteins placed by automatic annotation (unreviewed entries).

Sub-pathway: (S)-ureidoglycolate from allantoate (aminidohydrolase route)
Step 1 of 1: allantoicase (EC 3.5.3.4). Genes: alc (CP967_23000, A0A5J6FEG1)
  allantoate + H2O = (S)-ureidoglycolate + urea [RHEA:11016]
